Carbohydrate-active enzymes of one genome, by CAZy family (locus or protein name [GenBank protein]).
Glycoside Hydrolases (GH) in 25 proteins; GlycosylTransferases (GT) in 43 proteins; Polysaccharide Lyases (PL) in 1 proteins; Carbohydrate Esterases (CE) in 2 proteins; Carbohydrate-Binding Modules (CBM) in 7 proteins

GH1 (3): KG111_17470 [QVI58718.1]; KG111_17465 [QVI60760.1]; KG111_15465 [QVI58378.1]
GH3 (1): KG111_09755 [QVI57406.1]
GH6 (4): KG111_03135 [QVI59379.1]; KG111_12950 [QVI57939.1]; KG111_03145 [QVI59381.1]; KG111_03090 [QVI59371.1]
GH13 (4): KG111_05545 [QVI59798.1]; KG111_05540 (TreS) [QVI59797.1]; KG111_06865 (TreY) [QVI60526.1]; KG111_02555 [QVI59277.1]
GH18+CBM5+CBM5 (1): KG111_00480 [QVI58916.1]
GH25 (1): KG111_17630 [QVI58747.1]
GH43 (1): KG111_12825 [QVI57919.1]
GH65 (1): KG111_17615 [QVI58745.1]
GH178 (1): KG111_10115 [QVI57461.1]
GH184 (1): KG111_12595 [QVI57883.1]
GHnc (3): KG111_15010 [QVI58300.1]; KG111_02145 [QVI60427.1]; KG111_01950 [QVI59171.1]
GT1 (4): KG111_16575 [QVI58569.1]; KG111_02495 [QVI59267.1]; KG111_16580 (fragment) [QVI58570.1]; KG111_02375 [QVI59243.1]
GT2 (17): KG111_04155 [QVI59556.1]; KG111_03115 [QVI60441.1]; KG111_04105 [QVI59549.1]; KG111_01695 [QVI59127.1]; KG111_01705 [QVI59129.1]; KG111_04090 (fragment) [QVI60461.1]; KG111_15850 [QVI58446.1]; KG111_15625 [QVI58406.1]; KG111_01905 [QVI59164.1]; KG111_02505 [QVI59269.1]; KG111_04095 [QVI59547.1]; KG111_10505 [QVI57526.1]; KG111_08585 [QVI60320.1]; KG111_00485 [QVI60388.1]; KG111_09365 [QVI57335.1]; KG111_16525 [QVI58559.1]; KG111_03070 [QVI59367.1]
GT4 (8): KG111_13580 [QVI58042.1]; KG111_10500 [QVI57525.1]; KG111_15320 (MshA) [QVI58351.1]; KG111_13585 [QVI58043.1]; KG111_10125 [QVI57463.1]; KG111_15630 [QVI58407.1]; KG111_15635 [QVI58408.1]; KG111_13610 [QVI58048.1]
GT20 (1): KG111_03500 [QVI59443.1]
GT26 (1): KG111_03055 [QVI59364.1]
GT28 (1): KG111_10820 (MurG) [QVI57583.1]
GT35 (1): KG111_05555 (GlgP) [QVI59800.1]
GT39 (1): KG111_02965 [QVI60439.1]
GT51 (2): KG111_01495 [QVI59096.1]; KG111_18000 [QVI58816.1]
GT81 (1): KG111_15520 [QVI58387.1]
GT94 (1): KG111_03075 [QVI59368.1]
GT119 (3): KG111_10825 (FtsW) [QVI57584.1]; KG111_04320 (RodA) [QVI60469.1]; KG111_00160 [QVI58862.1]
GT121 (1): KG111_13590 [QVI58044.1]
GTnc (1): KG111_15610 [QVI58403.1]
PL44 (1): KG111_09750 [QVI57405.1]
CE14 (2): KG111_13865 (MshB) [QVI58092.1]; KG111_13755 (McA) [QVI58071.1]
CBM48+GH13 (4): KG111_06870 (TreZ) [QVI60021.1]; KG111_06860 (GlgX) [QVI60020.1]; KG111_05515 (GlgB) [QVI59792.1]; KG111_05560 (GlgX) [QVI59801.1]
CBM50 (2): KG111_03215 [QVI59393.1]; KG111_12800 [QVI57915.1]

Name of this entry: Nocardioides faecalis zg-536.